One subsystem of AGORA2 Klebsiella michiganensis 10 5242, a genome-scale metabolic model of Klebsiella michiganensis 10 5242, version 2.01: 12 reactions and 14 genes.
Reactions are grouped by the subsystem they have in other AGORA2 strains.

- 5-amino-1-(5-phospho-D-ribosyl)imidazole-4-carboxylate + proton → 5-amino-1-(5-phospho-D-ribosyl)imidazole + Carbon dioxide in the cytoplasm. 5aizc decarboxylase (EC 4.1.1.21), encoded by (Klebsiella_michiganensis_10_5242__.RAST.CDS.314 and Klebsiella_michiganensis_10_5242__.RAST.CDS.315) or Klebsiella_michiganensis_10_5242__.RAST.CDS.314 or Klebsiella_michiganensis_10_5242__.RAST.CDS.315.
- Adenosine + Water + proton → Inosine + Ammonium in the cytoplasm. Adenosine Deaminase (EC 3.5.4.4), encoded by Klebsiella_michiganensis_10_5242__.RAST.CDS.1970.
- Inosine + hydrogenphosphate ⇌ Hypoxanthine + alpha-D-Ribose 1-phosphate in the cytoplasm. Purine-Nucleoside Phosphorylase (Inosine) (EC 2.4.2.1, 2.4.2.15), encoded by Klebsiella_michiganensis_10_5242__.RAST.CDS.5146 or Klebsiella_michiganensis_10_5242__.RAST.CDS.1198 or Klebsiella_michiganensis_10_5242__.RAST.CDS.2883.
- Deoxyinosine + hydrogenphosphate ⇌ 2-Deoxy-D-ribose 1-phosphate + Hypoxanthine in the cytoplasm. Purine-Nucleoside Phosphorylase (Deoxyinosine) (EC 2.4.2.1, 2.4.2.4), encoded by Klebsiella_michiganensis_10_5242__.RAST.CDS.1198 or Klebsiella_michiganensis_10_5242__.RAST.CDS.5146 or Klebsiella_michiganensis_10_5242__.RAST.CDS.2883.
- 2-deoxyadenosine + hydrogenphosphate ⇌ 2-Deoxy-D-ribose 1-phosphate + Adenine in the cytoplasm. Purine-Nucleoside Phosphorylase (Deoxyadenosine) (EC 2.4.2.1), encoded by Klebsiella_michiganensis_10_5242__.RAST.CDS.1198 or Klebsiella_michiganensis_10_5242__.RAST.CDS.5146 or Klebsiella_michiganensis_10_5242__.RAST.CDS.2883.
- Deoxyguanosine + hydrogenphosphate ⇌ 2-Deoxy-D-ribose 1-phosphate + Guanine in the cytoplasm. Purine-Nucleoside Phosphorylase (Deoxyguanosine) (EC 2.4.2.1, 2.4.2.4), encoded by Klebsiella_michiganensis_10_5242__.RAST.CDS.1198 or Klebsiella_michiganensis_10_5242__.RAST.CDS.5146 or Klebsiella_michiganensis_10_5242__.RAST.CDS.2883.
- Guanine + Water + proton → Ammonium + Xanthine in the cytoplasm. Guanine Deaminase (EC 3.5.4.3), encoded by Klebsiella_michiganensis_10_5242__.RAST.CDS.1021.
- Diphosphate + Xanthosine 5-phosphate ⇌ 5-Phospho-alpha-D-ribose 1-diphosphate + Xanthine in the cytoplasm. Xanthine phosphoribosyltransferase, reversible (EC 2.4.2.22, 2.4.2.8), encoded by Klebsiella_michiganensis_10_5242__.RAST.CDS.5317 or Klebsiella_michiganensis_10_5242__.RAST.CDS.28.
- Water + Nicotinamide adenine dinucleotide + Xanthine → proton + Nicotinamide adenine dinucleotide - reduced + Urate in the cytoplasm. Xanthine:NAD+ Oxidoreductase (EC 1.17.1.4), encoded by unknown gene and Klebsiella_michiganensis_10_5242__.RAST.CDS.2262 and Klebsiella_michiganensis_10_5242__.RAST.CDS.2263.
- Guanosine + hydrogenphosphate ⇌ Guanine + alpha-D-Ribose 1-phosphate in the cytoplasm. Purine-Nucleoside Phosphorylase (Guanosine) (EC 2.4.2.1, 2.4.2.15), encoded by Klebsiella_michiganensis_10_5242__.RAST.CDS.1198 or Klebsiella_michiganensis_10_5242__.RAST.CDS.5146 or Klebsiella_michiganensis_10_5242__.RAST.CDS.2883.
- Adenosine + Water → Adenine + D-ribose in the cytoplasm. adenosine hydrolase (EC 3.2.2.8), encoded by Klebsiella_michiganensis_10_5242__.RAST.CDS.1551 or Klebsiella_michiganensis_10_5242__.RAST.CDS.5192.
- Water + IMP → Inosine + hydrogenphosphate in the cytoplasm. 5-Nucleotidase (IMP) (EC 3.1.3.5, 3.1.3.99), encoded by Klebsiella_michiganensis_10_5242__.RAST.CDS.288.

Subsystem: Purine catabolism